Organism: Mus musculus
Source: Rat Genome Database disease ontology annotations
Evidence codes: ISO sequence orthology

Genes annotated directly (1):
- Gdap2 (ganglioside-induced differentiation-associated-protein 2): ISO from OMIM; ISO from ClinVar PMID:25741868

Disease: autosomal recessive spinocerebellar ataxia 27
An autosomal recessive cerebellar ataxia characterized by adult onset of progressive gait difficulties and other cerebellar signs that has material basis in homozygous or compound heterozygous mutation in the GDAP2 gene on chromosome 1p12.
Identifier: DOID:0111616
Synonyms: SCAR27
Parent terms: is a autosomal recessive cerebellar ataxia
